Vitamin B6 metabolism in Lactobacillus gasseri ERR2221164
Subsystem of AGORA2 Lactobacillus gasseri ERR2221164, a genome-scale metabolic model of Lactobacillus gasseri ERR2221164, version 2.01. It holds 9 reactions and 5 genes.
Reactions are grouped by the subsystem they have in other AGORA2 strains.

reaction | equation | compartment | EC | gene rule | PMID
4-Hydroxy-L-threonine synthase | H2O + O-Phospho-4-hydroxy-L-threonine → 4-Hydroxy-L-threonine + phosphate | cytoplasm | 4.2.3.1 | ERR2221164.contigs.RAST.CDS.1667 | -
Erythrose 4-phosphate dehydrogenase | D-Erythrose 4-phosphate + H2O + NAD+ ⇌ 4-Phospho-D-erythronate + 2 H+ + NADH | cytoplasm | 1.2.1.72 | ERR2221164.contigs.RAST.CDS.1024 | -
Pyridoxine biosynthesis glutamine amidotransferase | Glyceraldehyde 3-phosphate + L-glutamine + D-ribulose 5-phosphate(2-) → L-glutamate + 3 H2O + H+ + phosphate + Pyridoxal 5-phosphate | cytoplasm | 2.4.2.- | - | -
Pyridoxamine Kinase | ATP + Pyridoxamine → ADP + H+ + Pyridoxamine 5-phosphate | cytoplasm | 2.7.1.35 | ERR2221164.contigs.RAST.CDS.1487 | -
Pyridoxamine 5-Phosphate Oxidase | H2O + O2 + Pyridoxamine 5-phosphate → Hydrogen peroxide + Ammonium + Pyridoxal 5-phosphate | cytoplasm | 1.4.3.5 | ERR2221164.contigs.RAST.CDS.1806 or ERR2221164.contigs.RAST.CDS.726 | -
Pyridoxal Kinase | ATP + Pyridoxal → ADP + H+ + Pyridoxal 5-phosphate | cytoplasm | 2.7.1.35 | ERR2221164.contigs.RAST.CDS.1487 | -
Pyridoxine Kinase | ATP + Pyridoxine → ADP + H+ + Pyridoxine 5-phosphate | cytoplasm | 2.7.1.35 | ERR2221164.contigs.RAST.CDS.1487 | -
Pyridoxine 5-Phosphate Oxidase | O2 + Pyridoxine 5-phosphate → Hydrogen peroxide + Pyridoxal 5-phosphate | cytoplasm | 1.4.3.5 | ERR2221164.contigs.RAST.CDS.726 or ERR2221164.contigs.RAST.CDS.1806 | -
pyridoxine 5-phosphate oxidase (anaerboic | NAD+ + Pyridoxine 5-phosphate → H+ + NADH + Pyridoxal 5-phosphate | cytoplasm | 1.4.3.5 | - | -

Genes: ERR2221164.contigs.RAST.CDS.1667, ERR2221164.contigs.RAST.CDS.1024, ERR2221164.contigs.RAST.CDS.726, ERR2221164.contigs.RAST.CDS.1806, ERR2221164.contigs.RAST.CDS.1487